EMBL GEMs Arenimonas metalli CF5 1: Amino Acid Metabolism
Organism: Arenimonas metalli CF5 1
3 reactions and 2 genes.
The model file names no subsystems; reactions are grouped by the subsystem or pathway that their identifiers have in BiGG, VMH, KEGG or MetaCyc, so a group may be only a fragment of its pathway.

1. L-alanine dehydrogenase (ALAD_L), EC 1.4.1.1
   L-Alanine + H2O + NAD+ => H+ + NADH + Ammonium + Pyruvate  (cytosol)
   Genes: WP_034210986.1

2. Ornithine transacetylase (ORNTAC), EC 2.3.1.35
   N2-Acetyl-L-ornithine + L-Glutamate <=> N-Acetyl-L-glutamate + Ornithine  (cytosol)
   Genes: WP_034212284.1

3. Phosphoserine:homoserine phosphotransferase (STPT1)
   L-Homoserine + O-Phospho-L-serine => O-Phospho-L-homoserine + L-Serine  (cytosol)